# Phenylalanine, tyrosine and tryptophan biosynthesis - Faucicola osloensis
KEGG pathway mos00400
Organism: Faucicola osloensis (Prokaryotes > Bacteria > other Gammaproteobacteria > Faucicola)
The steps and any description are KEGG's general ones. This genome's genes are matched to them by orthology.
Class: Metabolism > Amino acid metabolism

## Shikimate pathway, phosphoenolpyruvate + erythrose-4P => chorismate (module M00022, complete in this genome)
(1) Phosphoenolpyruvate + D-Erythrose 4-phosphate => 2-Dehydro-3-deoxy-D-arabino-heptonate 7-phosphate. Phosphoenolpyruvate + D-Erythrose 4-phosphate + H2O <=> 2-Dehydro-3-deoxy-D-arabino-heptonate 7-phosphate + Orthophosphate (R01826, EC 2.5.1.54). Catalysed by 3-deoxy-7-phosphoheptulonate synthase: AXE82_00895.
(2) 2-Dehydro-3-deoxy-D-arabino-heptonate 7-phosphate => 3-Dehydroquinate. 2-Dehydro-3-deoxy-D-arabino-heptonate 7-phosphate <=> 3-Dehydroquinate + Orthophosphate (R03083, EC 4.2.3.4). Catalysed by 3-dehydroquinate synthase: AXE82_09630.
(3) 3-Dehydroquinate <=> 3-Dehydroshikimate. 3-Dehydroquinate <=> 3-Dehydroshikimate + H2O (R03084, EC 4.2.1.10). Catalysed by 3-dehydroquinate dehydratase II: AXE82_01030.
(4) 3-Dehydroshikimate <=> Shikimate. Shikimate + NADP+ <=> 3-Dehydroshikimate + NADPH + H+ (R02413, EC 1.1.1.25). Catalysed by shikimate dehydrogenase: AXE82_08610.
(5) Shikimate => Shikimate 3-phosphate. ATP + Shikimate <=> ADP + Shikimate 3-phosphate (R02412, EC 2.7.1.71). Catalysed by shikimate kinase: AXE82_09625.
(6) Shikimate 3-phosphate <=> 5-O-(1-Carboxyvinyl)-3-phosphoshikimate. Phosphoenolpyruvate + Shikimate 3-phosphate <=> Orthophosphate + 5-O-(1-Carboxyvinyl)-3-phosphoshikimate (R03460, EC 2.5.1.19). Catalysed by cyclohexadieny/prephenate dehydrogenase / 3-phosphoshikimate 1-carboxyvinyltransferase: AXE82_01285.
(7) 5-O-(1-Carboxyvinyl)-3-phosphoshikimate => Chorismate. 5-O-(1-Carboxyvinyl)-3-phosphoshikimate <=> Chorismate + Orthophosphate (R01714, EC 4.2.3.5). Catalysed by chorismate synthase: AXE82_02880.

## Tryptophan biosynthesis, chorismate => tryptophan (module M00023, complete in this genome)
(1) Chorismate => Anthranilate. Chorismate + Ammonia <=> Anthranilate + Pyruvate + H2O (R00985, EC 4.1.3.27). Catalysed by anthranilate synthase component I: AXE82_08930; anthranilate synthase component II: AXE82_00235, AXE82_08925. Alternatively: Chorismate + L-Glutamine <=> Anthranilate + Pyruvate + L-Glutamate (R00986, EC 4.1.3.27). Catalysed by anthranilate synthase component I: AXE82_08930; anthranilate synthase component II: AXE82_00235, AXE82_08925.
(2) Anthranilate <=> N-(5-Phospho-D-ribosyl)anthranilate. N-(5-Phospho-D-ribosyl)anthranilate + Diphosphate <=> Anthranilate + 5-Phospho-alpha-D-ribose 1-diphosphate (R01073, EC 2.4.2.18). Catalysed by anthranilate phosphoribosyltransferase: trpD (AXE82_00230).
(3) N-(5-Phospho-D-ribosyl)anthranilate <=> 1-(2-Carboxyphenylamino)-1-deoxy-D-ribulose 5-phosphate (R03509, EC 5.3.1.24). Catalysed by phosphoribosylanthranilate isomerase: AXE82_09495.
(4) 1-(2-Carboxyphenylamino)-1-deoxy-D-ribulose 5-phosphate <=> Indoleglycerol phosphate. 1-(2-Carboxyphenylamino)-1-deoxy-D-ribulose 5-phosphate <=> Indoleglycerol phosphate + CO2 + H2O (R03508, EC 4.1.1.48). Catalysed by indole-3-glycerol phosphate synthase: trpC (AXE82_00225).
(5) Indoleglycerol phosphate <=> L-Tryptophan. L-Serine + Indoleglycerol phosphate <=> L-Tryptophan + D-Glyceraldehyde 3-phosphate + H2O (R02722, EC 4.2.1.20). Catalysed by tryptophan synthase alpha chain: AXE82_09520; tryptophan synthase beta chain: AXE82_09510.

## Phenylalanine biosynthesis, chorismate => phenylpyruvate => phenylalanine (module M00024, complete in this genome)
(1) Chorismate <=> Prephenate (R01715, EC 5.4.99.5). Catalysed by chorismate mutase / prephenate dehydratase: AXE82_01270.
(2) Prephenate => Phenylpyruvate. Prephenate <=> Phenylpyruvate + H2O + CO2 (R01373, EC 4.2.1.51). Catalysed by chorismate mutase / prephenate dehydratase: AXE82_01270.
(3) Phenylpyruvate <=> L-Phenylalanine. L-Phenylalanine + 2-Oxoglutarate <=> Phenylpyruvate + L-Glutamate (R00694, EC 2.6.1.57, 2.6.1.9). Catalysed by histidinol-phosphate aminotransferase: AXE82_01275, AXE82_03650; aromatic-amino-acid transaminase: AXE82_01510.

## Tyrosine biosynthesis, chorismate => arogenate => tyrosine (module M00040, complete in this genome)
(1) Chorismate <=> Prephenate. Reaction R01715 (AXE82_01270), as in step 1 of module M00024.
(2) Prephenate => L-Arogenate. Oxaloacetate + L-Arogenate <=> L-Aspartate + Prephenate (R01731, EC 2.6.1.57). Catalysed by aromatic-amino-acid transaminase: AXE82_01510.
(3) L-Arogenate => L-Tyrosine. L-Arogenate + NAD+ <=> L-Tyrosine + CO2 + NADH + H+ (R00732, EC 1.3.1.43). Catalysed by cyclohexadieny/prephenate dehydrogenase / 3-phosphoshikimate 1-carboxyvinyltransferase: AXE82_01285.

## Tyrosine biosynthesis, chorismate => HPP => tyrosine (module M00025, partly present)
(1) Chorismate <=> Prephenate. Reaction R01715 (AXE82_01270), as in step 1 of module M00024.
(2) Prephenate <=> 3-(4-Hydroxyphenyl)pyruvate. Prephenate + NAD+ <=> 3-(4-Hydroxyphenyl)pyruvate + CO2 + NADH + H+ (R01728, EC 1.3.1.12). Catalysed by cyclohexadieny/prephenate dehydrogenase / 3-phosphoshikimate 1-carboxyvinyltransferase: AXE82_01285.
(3) 3-(4-Hydroxyphenyl)pyruvate <=> L-Tyrosine. L-Tyrosine + 2-Oxoglutarate <=> 3-(4-Hydroxyphenyl)pyruvate + L-Glutamate (R00734, EC 2.6.1.57, 2.6.1.9). Catalysed by histidinol-phosphate aminotransferase: AXE82_01275, AXE82_03650; aromatic-amino-acid transaminase: AXE82_01510.

## Further reactions
* L-Arogenate => L-Phenylalanine. L-Arogenate <=> L-Phenylalanine + H2O + CO2 (R00691, EC 4.2.1.51). Catalysed by chorismate mutase / prephenate dehydratase: AXE82_01270.
* Indoleglycerol phosphate <=> Indole. Indoleglycerol phosphate <=> Indole + D-Glyceraldehyde 3-phosphate (R02340, EC 4.2.1.20). Catalysed by tryptophan synthase alpha chain: AXE82_09520; tryptophan synthase beta chain: AXE82_09510.
* Indole => L-Tryptophan. L-Serine + Indole <=> L-Tryptophan + H2O (R00674, EC 4.2.1.20). Catalysed by tryptophan synthase alpha chain: AXE82_09520; tryptophan synthase beta chain: AXE82_09510.

## Modules complete in this genome
* Shikimate pathway, phosphoenolpyruvate + erythrose-4P => chorismate (M00022)
* Tryptophan biosynthesis, chorismate => tryptophan (M00023)
* Phenylalanine biosynthesis, chorismate => phenylpyruvate => phenylalanine (M00024)
* Tyrosine biosynthesis, chorismate => arogenate => tyrosine (M00040)
